Organism: Arabidopsis lyrata
Source: PlantRegMap
Method: promoter scan with the factor's binding motif, no further support

Genes with the motif in their promoter (1485):
311482, 311624, 311843, 311880, 312133, 312271, 312409, 312489, 312580, 312915, 312922, 313049, 313108, 313612, 313748, 313871, 314132, 314380, 314421, 314546, 314547, 314605, 314745, 314878, 314880,
315689, 316181, 316331, 316389, 316805, 317083, 317726, 317739, 317967, 318682, 318717, 318850, 318914, 319567, 319882, 320007, 320178, 320206, 321945, 322019, 322232, 322272, 322367, 322471, 322480,
322596, 322854, 323079, 323168, 323593, 323685, 323833, 324042, 324152, 324296, 324433, 324508, 325054, 325354, 325494, 325654, 326139, 326242, 326319, 326334, 326521, 326528, 326529, 326587, 327146,
327396, 327649, 327926, 328030, 328336, 328525, 329048, 329122, 329352, 329840, 330566, 330989, 331131, 331179, 331183, 332060, 332599, 332990, 333044, 333053, 333169, 333309, 333388, 333392, 333566,
333714, 333980, 334324, 334438, 334744, 334850, 334901, 335508, 335524, 335696, 336206, 336209, 336233, 336756, 336806, 336820, 336890, 337098, 337343, 337643, 337685, 337999, 338388, 338459, 339237,
339433, 339633, 339915, 340511, 340560, 340965, 341076, 341262, 341554, 341841, 341959, 342687, 342718, 342719, 342720, 342721, 342844, 343019, 343072, 343086, 343200, 343209, 343256, 343774, 344210,
344395, 344504, 344577, 344955, 345035, 345055, 345468, 345735, 346283, 346572, 346725, 346994, 347079, 347129, 347136, 347425, 347431, 347510, 347836, 348075, 348107, 348154, 348673, 349113, 349470,
349529, 349540, 349578, 349579, 349774, 350029, 350135, 350146, 350338, 350417, 350428, 350938, 351234, 351368, 351449, 351855, 351886, 351992, 352054, 352092, 352245, 352427, 353278, 353505, 354569,
354574, 354580, 354582, 354767, 354810, 355089, 355235, 355705, 355724, 355774, 355832, 355987, 356132, 356527, 356728, 356893, 357174, 357318, 357347, 357390, 357626, 358185, 358227, 358267, 358290,
358356, 358506, 358769, 358770, 358775, 358858, 359313, 359415, 359469, 359470, 359594, 359639, 359646, 359756, 470049, 470079, 470137, 470138, 470196, 470200, 470213, 470240, 470286, 470314, 470357,
470379, 470389, 470495, 470535, 470704, 470736, 470810, 470881, 470882, 471076, 471112, 471138, 471202, 471231, 471246, 471300, 471301, 471306, 471310, 471403, 471404, 471420, 471475, 471477, 471894,
471977, 471988, 472055, 472062, 472127, 472130, 472139, 472150, 472173, 472220, 472257, 472406, 472456, 472490, 472526, 472549, 472587, 472633, 472658, 472662, 472839, 472990, 473063, 473161, 473362,
473473, 473476, 473486, 473574, 473645, 473742, 473850, 473876, 473931, 473996, 474040, 474106, 474162, 474215, 474271, 474313, 474402, 474507, 474562, 474563, 474687, 474774, 474822, 475086, 475110,
475246, 475455, 475495, 475499, 475503, 475772, 475826, 475908, 476003, 476128, 476131, 476197, 476200, 476277, 476279, 476307, 476336, 476515, 476572, 476614, 476633, 476649, 476752, 476787, 476812,
476900, 476935, 476938, 477180, 477201, 477288, 477298, 477318, 477351, 477352, 477353, 477426, 477452, 477496, 477588, 477718, 477746, 477850, 477863, 477864, 477903, 478033, 478055, 478057, 478100,
478197, 478259, 478305, 478475, 478562, 478579, 478629, 478708, 478824, 478826, 478970, 478971, 479047, 479064, 479261, 479266, 479308, 479325, 479491, 479641, 479691, 479732, 479891, 479938, 479971,
479998, 480093, 480108, 480308, 480325, 480339, 480348, 480365, 480561, 480572, 480608, 480636, 480637, 480711, 480768, 480853, 481065, 481185, 481204, 481209, 481239, 481262, 481263, 481274, 481398,
481450, 481458, 481495, 481556, 481701, 481702, 482005, 482064, 482095, 482319, 482330, 482394, 482492, 482498, 482603, 482682, 482761, 482864, 482928, 482966, 483092, 483095, 483135, 483352, 483392,
483429, 483497, 483530, 483606, 483704, 483764, 483869, 483908, 483934, 483936, 484092, 484096, 484112, 484149, 484328, 484411, 484442, 484754, 484840, 484851, 484885, 484955, 485217, 485314, 485352,
485372, 485385, 485440, 485452, 485482, 485548, 485602, 485609, 485693, 485811, 485877, 485940, 486048, 486216, 486418, 486428, 486458, 486472, 486522, 486536, 486580, 486581, 486638, 486640, 486690,
486691, 486728, 486731, 486769, 486830, 486840, 486867, 486907, 486909, 487046, 487079, 487167, 487170, 487256, 487332, 487347, 487366, 487534, 487670, 487801, 487805, 487817, 487858, 487906, 488028,
488211, 488346, 488382, 488480, 488501, 488687, 488728, 488733, 488786, 488788, 488797, 488823, 488829, 489028, 489029, 489037, 489050, 489205, 489277, 489300, 489418, 489440, 489488, 489724, 489755,
489762, 489783, 489817, 489822, 489855, 489947, 490036, 490126, 490205, 490351, 490353, 490436, 490550, 490579, 490588, 490711, 490730, 490739, 490803, 490932, 490934, 490970, 491124, 491144, 491224,
491371, 491406, 491666, 491753, 491768, 491790, 491792, 491815, 491816, 491905, 491956, 491957, 491985, 492181, 492228, 492244, 492252, 492411, 492485, 492503, 492520, 492614, 492664, 492692, 492693,
492869, 492876, 492887, 492932, 492939, 493100, 493178, 493233, 493314, 493326, 493381, 493415, 493438, 493473, 493672, 493828, 493939, 493953, 493967, 494053, 494332, 494345, 494406, 494418, 494438,
494579, 494667, 494697, 494823, 495012, 495067, 495114, 495120, 495196, 495211, 495242, 495249, 495306, 495375, 495386, 495644, 495668, 495771, 495867, 495877, 495968, 496047, 496089, 496148, 496151,
496195, 496441, 496480, 496620, 496623, 496643, 496745, 496782, 496783, 496790, 496822, 496872, 496924, 496951, 497001, 497236, 497246, 497273, 497302, 497320, 497408, 497488, 497521, 887404, 887411,
887464, 887477, 887565, 887593, 887597, 887640, 887679, 887721, 887864, 887901, 887923, 887947, 887948, 887971, 888131, 888335, 888614, 888801, 888976, 889070, 889083, 889135, 889656, 889956, 890236,
890292, 890303, 890387, 890445, 890578, 890869, 891028, 891050, 891090, 891118, 891186, 891237, 891325, 891366, 891390, 891504, 891588, 891600, 891933, 892283, 892425, 892431, 892570, 892759, 892760,
892895, 893002, 893082, 893609, 893746, 893755, 894086, 894141, 894292, 894450, 894491, 894540, 894641, 894928, 894936, 895016, 895038, 895170, 895312, 895384, 895411, 895419, 895453, 895513, 895592,
895867, 895873, 895999, 896276, 896306, 896310, 896454, 896547, 896591, 896724, 896727, 896735, 896918, 896961, 897023, 897210, 897334, 897335, 897419, 897457, 897487, 897488, 897584, 897595, 897634,
897889, 898355, 898746, 899104, 899140, 899199, 899620, 899667, 899689, 899744, 899782, 900118, 900123, 900138, 900246, 900387, 900473, 900483, 900505, 900542, 900567, 900580, 900835, 900998, 901060,
901208, 901220, 901651, 901661, 901754, 901967, 902234, 902360, 902574, 902591, 902651, 902762, 903064, 903082, 903959, 903963, 904095, 904106, 904144, 904903, 904917, 905006, 905056, 905365, 905531,
905565, 905670, 905917, 906015, 906101, 906155, 906179, 906268, 906549, 906696, 906782, 906915, 906917, 907180, 907276, 907470, 907544, 907564, 907632, 907710, 907764, 907825, 907951, 907967, 908011,
908078, 908129, 908255, 908380, 908399, 908477, 908566, 908653, 908907, 909112, 909279, 909351, 909433, 909435, 909638, 909840, 910031, 910099, 910236, 910348, 910512, 910662, 910676, 910871, 910977,
910982, 911072, 911120, 911216, 911335, 911526, 911632, 911743, 911846, 912200, 912355, 912760, 912819, 912827, 912837, 912905, 912989, 913068, 913401, 913407, 913410, 913424, 913483, 913509, 913534,
913598, 913604, 913634, 913642, 913806, 913849, 913909, 913964, 914009, 914060, 914068, 914269, 914558, 914570, 914702, 914803, 914873, 914878, 915082, 915117, 915154, 915342, 915648, 915663, 915731,
915793, 915876, 915880, 915958, 915959, 915974, 916042, 916100, 916101, 916127, 916163, 916233, 916250, 916294, 916353, 916502, 916639, 916828, 916896, 916924, 917063, 918555, 918672, 918895, 919008,
919111, 919223, 919385, 919409, 919413, 919505, 919738, 919763, 919825, 920018, 920029, 920075, 920143, 920218, 920224, 920276, 920600, 920643, 920737, 920833, 921039, 921104, 921121, 921272, 921319,
921341, 921362, 921381, 921398, 921495, 921545, 921631, 921722, 921730, 921752, 921847, 922049, 922161, 922318, 922353, 922379, 922408, 922444, 922568, 922577, 922640, 922723, 922754, 922886, 922942,
922952, 922958, 922976, 923008, 923017, 923021, 923116, 923147, 923150, 923168, 923193, 923365, 923366, 923386, 923394, 923523, 923557, 923563, 923591, 923612, 923636, 923669, 923672, 923686, 923704,
923726, 923752, 923753, 923779, 923825, 923832, 923839, 923861, 923954, 924047, 924499, 924530, 924531, 924663, 924708, 924847, 925061, 925067, 925100, 925128, 925144, 925197, 925332, 925338, 925354,
925383, 925429, 925658, 925664, 925745, 925761, 925888, 926011, 926121, 926146, 926155, 926207, 926279, 926293, 926315, 926502, 926503, 926504, 926546, 926783, 926802, 926907, 926990, 927017, 927036,
927049, 927052, 927077, 927082, 927086, 927139, 927157, 927178, 927402, 927404, 927413, 927433, 927446, 927491, 927520, 927538, 927566, 927592, 927619, 927622, 927697, 927748, 927779, 927953, 928156,
928240, 928358, 928432, 928800, 928862, 928910, 929066, 929099, 929111, 929169, 929328, 929395, 929408, 929409, 929425, 929442, 929444, 929506, 929564, 929675, 929682, 929694, 929770, 929771, 929976,
929977, 930004, 930053, 930058, 930149, 930151, 930229, 930296, 930298, 930310, 930418, 930422, 930428, 930445, 930482, 930508, 930544, 930629, 930659, 930671, 930710, 930764, 930782, 930907, 931023,
931052, 931239, 931357, 931375, 931405, 931495, 931502, 931525, 931606, 931631, 931863, 931939, 932039, 932118, 932325, 932329, 932406, 932458, 932464, 932470, 932524, 932568, 932616, 932660, 932690,
932799, 932829, 932896, 932903, 932913, 932919, 932920, 932927, 932931, 932998, 933071, 933138, 933228, 933318, 933450, 933501, 933612, 933615, 933654, 933791, 933836, 933838, 933875, 933914, 934018,
934049, 934322, 934323, 934357, 934665, 934699, 934772, 934878, 934902, 934913, 934932, 935058, 935150, 935176, 935204, 935487, 935489, 935495, 935582, 935688, 935696, 935697, 935730, 935864, 935920,
935986, 936004, 936005, 936022, 936049, 936255, 936256, 936277, 936294, 936456, 936480, 936481, 936579, 936654, 936777, 936786, 936798, 936805, 936852, 936985, 936994, 937466, 937723, 937948, 937966,
937978, 938107, 938156, 938193, 938271, 938385, 938418, 938484, 938499, 938727, 938731, 938835, 938899, 938922, 939042, 939090, 939103, 939193, 939210, 939290, 939386, 939468, 939499, 939524, 939525,
939605, 939607, 939666, 939681, 939966, 940009, 940076, 940090, 940144, 940175, 940337, 940367, 940511, 940570, 940574, 940598, 940635, 940686, 940756, 940877, 940881, 940920, 941021, 941065, 941071,
941395, 941401, 941404, 941451, 941473, 941522, 941553, 941687, 941719, 941909, 941911, 942103, 942130, 942336, 942371, 942407, 942413, 942583, 942611, 942728, 942778, 942841, 942904, 942928, 942945,
943163, 943168, 943213, 943245, 943255, 943283, 943323, 943349, 943517, 943606, 943626, 943636, 943767, 943830, 943936, 943991, 944022, 944074, 944105, 944141, 944205, 944253, 944384, 944385, 944393,
944439, 944508, 944519, 944715, 944727, 944766, 944802, 945082, 945084, 945138, 945188, 945326, 945574, 945657, 945842, 945872, 946091, 946100, 946141, 946315, 946347, 946348, 946354, 946420, 946451,
946475, 946585, 946631, 946655, 946668, 946710, 946863, 946959, 947025, 947097, 947110, 947150, 947151, 947205, 947322, 947377, 947574, 947595, 947711, 947722, 947726, 947731, 947847, 948014, 948084,
948148, 948195, 948206, 948213, 948265, 948291, 948432, 948445, 948446, 948498, 948603, 948631, 948844, 948854, 948877, 948943, 948998, 949010, 949031, 949034, 949043, 949064, 949223, 949424, 949517,
949560, 949598, 949599, 949638, 949648, 949661, 949753, 949917, 949931, 949937, 949996, 949999, 950384, 950397, 950541, 950559, 950858, 950859, 950865, 950963, 950989, 950998, 951049, 951075, 951102,
951178, 951336, 951404, 951409, 951415, 951424, 951425, 951498, 951681, 951802, 951828, 951906, 951922, 951944, 951946, 952009, 952099, 952184, 952205, 952352, 952385, 952441, 952442, 952447, 952450,
952462, 952513, 952585, 952590, 952596, 952606, 952629, 952635, 952638, 952640

Regulon: 951503 targets
